Organism: Cryoendolithus antarcticus. Proteins placed by automatic annotation (unreviewed entries).

Sub-pathway: sirohydrochlorin from precorrin-2
Step 1 of 1: precorrin-2 dehydrogenase (EC 1.3.1.76). Genes: B0A48_11749 (A0A1V8SSS7), B0A48_07654 (A0A1V8T6R1)
  precorrin-2 + NAD(+) = sirohydrochlorin + NADH + 2 H(+) [RHEA:15613]

Pathway: siroheme biosynthesis (porphyrin-containing compound metabolism) in Cryoendolithus antarcticus.
